One subsystem of AGORA2 Lachnospiraceae nov ERR1204044, a genome-scale metabolic model of Lachnospiraceae nov ERR1204044, version 2.01: 19 reactions and 10 genes.
Reactions are grouped by the subsystem they have in other AGORA2 strains.

1. (R)-2,3-Dihydroxy-3-methylpentanoate:NADP+ oxidoreductase, EC 1.1.1.86
   (R)-2,3-Dihydroxy-3-methylpentanoate + NADP+ ⇌ (R)-3-Hydroxy-3-methyl-2-oxopentanoate + H+ + NADPH  (cytoplasm)
   Genes: ERR1204044.contigs.RAST.CDS.983
   MetaNetX MNXR83171

2. (S)-2-Aceto-2-hydroxybutanoate isomerase, EC 1.1.1.86, 5.4.99.3
   (S)-2-Aceto-2-hydroxybutanoate ⇌ (R)-3-Hydroxy-3-methyl-2-oxopentanoate  (cytoplasm)
   Genes: ERR1204044.contigs.RAST.CDS.983
   MetaNetX MNXR76597

3. dihydroxy-acid dehydratase (2,3-dihydroxy-3-methylbutanoate), EC 4.2.1.9
   (R)-2,3-Dihydroxy-3-methylbutanoate → 3-methyl-2-oxobutanoate + H2O  (cytoplasm)
   Genes: ERR1204044.contigs.RAST.CDS.1299 or ERR1204044.contigs.RAST.CDS.1046
   MetaNetX MNXR68691

4. 3-methyl-2-oxobutanoate synthase, EC 2.3.3.13, 4.1.3.12
   3-Carboxy-3-hydroxy-4-methylpentanoate + CoA + H+ ⇌ 3-methyl-2-oxobutanoate + Acetyl-CoA + H2O  (cytoplasm)
   Genes: ERR1204044.contigs.RAST.CDS.991
   MetaNetX MNXR3135

5. Valine Transaminase, EC 2.6.1.42, 2.6.1.6
   2-Oxoglutarate + L-valine ⇌ 3-methyl-2-oxobutanoate + L-glutamate  (cytoplasm)
   Genes: ERR1204044.contigs.RAST.CDS.1649
   KEGG R01214; MetaNetX MNXR96230

6. Isoleucine Transaminase, EC 2.6.1.42
   2-Oxoglutarate + L-isoleucine ⇌ 3-methyl-2-oxopentanoate + L-glutamate  (cytoplasm)
   Genes: ERR1204044.contigs.RAST.CDS.1649
   Rhea 24804; KEGG R02199; MetaNetX MNXR96228

7. 2-oxoisovalerate dehydrogenase (acylating; 3-methyl-2-oxopentanoate), EC 1.2.1.25
   3-methyl-2-oxopentanoate + CoA + NAD+ → 2-methylbutanoyl-CoA(4-) + CO2 + NADH  (cytoplasm)
   MetaNetX MNXR79602

8. Leucine Transaminase, EC 2.6.1.42, 2.6.1.6, 2.6.1.67
   2-Oxoglutarate + L-leucine ⇌ 4-methyl-2-oxopentanoate + L-glutamate  (cytoplasm)
   Genes: ERR1204044.contigs.RAST.CDS.1649
   Rhea 18324; KEGG R01090; MetaNetX MNXR96229

9. 2-oxoisovalerate dehydrogenase (acylating; 4-methyl-2-oxopentaoate), EC 1.2.1.25
   4-methyl-2-oxopentanoate + CoA + NAD+ ⇌ CO2 + Isovaleryl-CoA + NADH  (cytoplasm)
   MetaNetX MNXR3955

10. Dihydroxy-acid dehydratase (2,3-dihydroxy-3-methylpentanoate), EC 4.2.1.9
   (R)-2,3-Dihydroxy-3-methylpentanoate → 3-methyl-2-oxopentanoate + H2O  (cytoplasm)
   Genes: ERR1204044.contigs.RAST.CDS.1299 or ERR1204044.contigs.RAST.CDS.1046
   MetaNetX MNXR79704

11. 3-isopropylmalate dehydrogenase (EC 1.1.1.85)
   3-Carboxy-2-hydroxy-4-methylpentanoate + NAD+ ⇌ 3-Carboxy-4-methyl-2-oxopentanoate + H+ + NADH  (cytoplasm)
   Genes: ERR1204044.contigs.RAST.CDS.1300
   MetaNetX MNXR3132

12. 3-isopropylmalate dehydratase, EC 4.2.1.33
   3-Carboxy-2-hydroxy-4-methylpentanoate ⇌ 2-Isopropylmaleate + H2O  (cytoplasm)
   Genes: ERR1204044.contigs.RAST.CDS.990 or ERR1204044.contigs.RAST.CDS.989 or (ERR1204044.contigs.RAST.CDS.989 and ERR1204044.contigs.RAST.CDS.990)
   MetaNetX MNXR3134

13. 2-isopropylmalate hydratase, EC 4.2.1.33
   2-Isopropylmaleate + H2O ⇌ 3-Carboxy-3-hydroxy-4-methylpentanoate  (cytoplasm)
   Genes: ERR1204044.contigs.RAST.CDS.990 or ERR1204044.contigs.RAST.CDS.989 or (ERR1204044.contigs.RAST.CDS.990 and ERR1204044.contigs.RAST.CDS.989)
   MetaNetX MNXR3133

14. ketol-acid reductoisomerase (2,3-dihydroxy-3-methylbutanoate), EC 1.1.1.86
   (R)-2,3-Dihydroxy-3-methylbutanoate + NADP+ ⇌ (S)-2-Acetolactate + H+ + NADPH  (cytoplasm)
   Genes: ERR1204044.contigs.RAST.CDS.983
   MetaNetX MNXR69294

15. 2-Acetolactate pyruvate-lyase (carboxylating), EC 2.2.1.6
   (S)-2-Acetolactate + Thiamine diphosphate ⇌ Hydroxy ethyl Thiamin diphosphate + Pyruvate  (cytoplasm)
   Genes: ERR1204044.contigs.RAST.CDS.1298 and ERR1204044.contigs.RAST.CDS.982
   MetaNetX MNXR70454

16. (S)-2-Aceto-2-hydroxybutanoate pyruvate-lyase (carboxylating), EC 2.2.1.6
   2-Oxobutanoate + Hydroxy ethyl Thiamin diphosphate ⇌ (S)-2-Aceto-2-hydroxybutanoate + Thiamine diphosphate  (cytoplasm)
   Genes: ERR1204044.contigs.RAST.CDS.1298 and ERR1204044.contigs.RAST.CDS.982
   MetaNetX MNXR79679

17. pyruvatethiamin diphosphate acetaldehydetransferase, EC 2.2.1.6
   H+ + Pyruvate + Thiamine diphosphate → CO2 + Hydroxy ethyl Thiamin diphosphate  (cytoplasm)
   Genes: ERR1204044.contigs.RAST.CDS.1298 and ERR1204044.contigs.RAST.CDS.982
   MetaNetX MNXR73600

18. (S)-2-Acetolactate isomerase, EC 5.4.99.3, 1.1.1.86
   (S)-2-Acetolactate ⇌ 2-Oxo-3-hydroxyisovalerate  (cytoplasm)
   Genes: ERR1204044.contigs.RAST.CDS.983
   MetaNetX MNXR74397

19. ketol-acid reductoisomerase (2,3-dihydroxy-3-methylbutanoate), EC 1.1.1.86
   (R)-2,3-Dihydroxy-3-methylbutanoate + NADP+ ⇌ 2-Oxo-3-hydroxyisovalerate + H+ + NADPH  (cytoplasm)
   Genes: ERR1204044.contigs.RAST.CDS.983
   MetaNetX MNXR74267

Subsystem: Valine, leucine, and isoleucine metabolism